# Pyruvate metabolism - Maize bushy stunt phytoplasma
KEGG pathway mbp00620
Organism: Maize bushy stunt phytoplasma (Prokaryotes > Bacteria > Mycoplasmatota > Phytoplasma)
Genes are placed on KEGG's reference pathway by orthology. The organism may not use every step.
Class: Metabolism > Carbohydrate metabolism

Pyruvate oxidation, pyruvate => acetyl-CoA (module M00307, complete in this genome)
1. Pyruvate + Thiamin diphosphate => 2-(alpha-Hydroxyethyl)thiamine diphosphate. Pyruvate + Thiamin diphosphate <=> 2-(alpha-Hydroxyethyl)thiamine diphosphate + CO2 (R00014, EC 1.2.4.1). Catalysed by pyruvate dehydrogenase E1 component subunit alpha: pdhA (MBSPM3_v1c1550); pyruvate dehydrogenase E1 component subunit beta: pdhB (MBSPM3_v1c1540).
2. 2-(alpha-Hydroxyethyl)thiamine diphosphate + Enzyme N6-(lipoyl)lysine <=> [Dihydrolipoyllysine-residue acetyltransferase] S-acetyldihydrolipoyllysine + Thiamin diphosphate (R03270, EC 1.2.4.1). Catalysed by pyruvate dehydrogenase E1 component subunit alpha: pdhA; pyruvate dehydrogenase E1 component subunit beta: pdhB.
3. [Dihydrolipoyllysine-residue acetyltransferase] S-acetyldihydrolipoyllysine <=> Acetyl-CoA + Enzyme N6-(dihydrolipoyl)lysine. Acetyl-CoA + Enzyme N6-(dihydrolipoyl)lysine <=> CoA + [Dihydrolipoyllysine-residue acetyltransferase] S-acetyldihydrolipoyllysine (R02569, EC 2.3.1.12). Catalysed by pyruvate dehydrogenase E2 component (dihydrolipoyllysine-residue acetyltransferase): pdhC (MBSPM3_v1c1530).
  Alternative to steps 1-3: Pyruvate => Acetyl-CoA. Pyruvate + CoA + NAD+ <=> Acetyl-CoA + CO2 + NADH + H+ (R00209, EC 1.2.1.104). Catalysed by pyruvate dehydrogenase E1 component subunit alpha: pdhA; pyruvate dehydrogenase E1 component subunit beta: pdhB; dihydrolipoyl dehydrogenase: pdhD (MBSPM3_v1c1520); pyruvate dehydrogenase E2 component (dihydrolipoyllysine-residue acetyltransferase): pdhC.
4. Enzyme N6-(dihydrolipoyl)lysine <=> Enzyme N6-(lipoyl)lysine. Enzyme N6-(dihydrolipoyl)lysine + NAD+ <=> Enzyme N6-(lipoyl)lysine + NADH + H+ (R07618, EC 1.8.1.4). Catalysed by dihydrolipoyl dehydrogenase: pdhD.

Phosphate acetyltransferase-acetate kinase pathway, acetyl-CoA => acetate (module M00579, complete in this genome)
1. Acetyl-CoA <=> Acetyl phosphate. Acetyl-CoA + Orthophosphate <=> CoA + Acetyl phosphate (R00230, EC 2.3.1.8). Catalysed by putative phosphotransacetylase: pduL (MBSPM3_v1c5060).
2. Acetyl phosphate <=> Acetate. ATP + Acetate <=> ADP + Acetyl phosphate (R00315, EC 2.7.2.1). Catalysed by acetate kinase: ackA (MBSPM3_v1c4290).

Further reactions
  Phosphoenolpyruvate => Pyruvate. ATP + Pyruvate <=> ADP + Phosphoenolpyruvate (R00200, EC 2.7.1.40). Catalysed by pyruvate kinase: pyk (MBSPM3_v1c2950).
  (S)-Malate <=> Pyruvate. (S)-Malate + NAD+ <=> Pyruvate + CO2 + NADH + H+ (R00214, EC 1.1.1.38). Catalysed by malate dehydrogenase (oxaloacetate-decarboxylating): sfcA (MBSPM3_v1c0630).
  Phosphoenolpyruvate => Pyruvate. Nucleoside triphosphate + Pyruvate <=> NDP + Phosphoenolpyruvate (R02320, EC 2.7.1.40). Catalysed by pyruvate kinase: pyk.

Modules complete in this genome
  Phosphate acetyltransferase-acetate kinase pathway, acetyl-CoA => acetate (M00579)
  Pyruvate oxidation, pyruvate => acetyl-CoA (M00307)
